# Ribosome - Candidatus Nitrospira kreftii
KEGG pathway nkf03010
Organism: Candidatus Nitrospira kreftii (Prokaryotes > Bacteria > Nitrospirota > Nitrospira)
Projected from a reference pathway through KEGG orthologs, so not all of it need apply to this organism.
Class: Genetic Information Processing > Translation

Genes
  Nkreftii_003572: 30S ribosomal subunit protein S1 [K02945]
  Nkreftii_001842: 30S ribosomal subunit protein S2 [K02967]
  Nkreftii_000881: 30S ribosomal protein S3 [K02982]
  Nkreftii_000899: 30S ribosomal subunit protein S4 [K02986]
  Nkreftii_000891: 30S ribosomal subunit protein S5 [K02988]
  Nkreftii_000942: 30S ribosomal protein S6 [K02990]
  Nkreftii_000871: 30S ribosomal subunit protein S7 [K02992]
  Nkreftii_000888: 30S ribosomal subunit protein S8 [K02994]
  Nkreftii_001845: 30S ribosomal subunit protein S9 [K02996]
  Nkreftii_000874: 30S ribosomal protein S10 [K02946]
  Nkreftii_000898: 30S ribosomal protein S11 [K02948]
  Nkreftii_000870: 30S ribosomal protein S12 [K02950]
  Nkreftii_000897: 30S ribosomal subunit protein S13 [K02952]
  Nkreftii_003891: 30S ribosomal subunit protein S15 [K02956]
  Nkreftii_001160: 30S ribosomal protein S16 [K02959]
  Nkreftii_000884: 30S ribosomal subunit protein S17 [K02961]
  Nkreftii_000944: 30S ribosomal protein S18 [K02963]
  Nkreftii_000879: 30S ribosomal subunit protein S19 [K02965]
  Nkreftii_000483: 30S ribosomal protein S20 [K02968]
  Nkreftii_000806: 30S ribosomal protein S21 [K02970]
  Nkreftii_000866: 50S ribosomal subunit protein L1 [K02863]
  Nkreftii_000878: 50S ribosomal subunit protein L2 [K02886]
  Nkreftii_000875: 50S ribosomal subunit protein L3 [K02906]
  Nkreftii_000876: 50S ribosomal protein L4 [K02926]
  Nkreftii_000887: 50S ribosomal subunit protein L5 [K02931]
  Nkreftii_000889: 50S ribosomal subunit protein L6 [K02933]
  Nkreftii_000829: 50S ribosomal protein L9 [K02939]
  Nkreftii_000865: 50S ribosomal protein L11 [K02867]
  Nkreftii_001846: 50S ribosomal subunit protein L13 [K02871]
  Nkreftii_000885: 50S ribosomal protein L14 [K02874]
  Nkreftii_000892: 50S ribosomal subunit protein L15 [K02876]
  Nkreftii_000882: 50S ribosomal subunit protein L16 [K02878]
  Nkreftii_000901: 50S ribosomal subunit protein L17 [K02879]
  Nkreftii_000890: 50S ribosomal subunit protein L18 [K02881]
  Nkreftii_001163: 50S ribosomal subunit protein L19 [K02884]
  Nkreftii_003602: 50S ribosomal subunit protein L20 [K02887]
  Nkreftii_001512: 50S ribosomal protein L21 [K02888]
  Nkreftii_000880: 50S ribosomal subunit protein L22 [K02890]
  Nkreftii_000877: 50S ribosomal subunit protein L23 [K02892]
  Nkreftii_000886: 50S ribosomal subunit protein L24 [K02895]
  Nkreftii_003372: 50S ribosomal protein L25 [K02897]
  Nkreftii_001511: 50S ribosomal protein L27 [K02899]
  Nkreftii_001743: 50S ribosomal protein L28 [K02902]
  Nkreftii_000883: 50S ribosomal protein L29 [K02904]
  Nkreftii_003681: 50S ribosomal subunit protein L31 [K02909]
  Nkreftii_000946: 50S ribosomal protein L32 [K02911]
  Nkreftii_000862: 50S ribosomal protein L33 [K02913]
  Nkreftii_004019: 50S ribosomal protein L34 [K02914]
  Nkreftii_004216: 5S ribosomal RNA [K01985]
